Organism: Siminovitchia fortis. Proteins placed by automatic annotation (unreviewed entries).

Sub-pathway: S-methyl-5-thio-alpha-D-ribose 1-phosphate from S-methyl-5'-thioadenosine (hydrolase route)
Step 1 of 2: adenosylhomocysteine nucleosidase (EC 3.2.2.9); methylthioadenosine nucleosidase (EC 3.2.2.16). Genes: mtnN (D4N35_001245, A0A443J3Y2)
  S-methyl-5'-thioadenosine + H2O = 5-(methylsulfanyl)-D-ribose + adenine [RHEA:13617]
  5'-deoxyadenosine + H2O = 5-deoxy-D-ribose + adenine [RHEA:29859]
  S-adenosyl-L-homocysteine + H2O = S-(5-deoxy-D-ribos-5-yl)-L-homocysteine + adenine [RHEA:17805]

Sub-pathway: L-methionine from S-methyl-5-thio-alpha-D-ribose 1-phosphate
Step 1 of 6: S-methyl-5-thioribose-1-phosphate isomerase (EC 5.3.1.23). Genes: mtnA (D4N35_003385, A0A443J0J9)
  5-(methylsulfanyl)-alpha-D-ribose 1-phosphate = 5-(methylsulfanyl)-D-ribulose 1-phosphate [RHEA:19989]

Pathway: L-methionine biosynthesis via salvage pathway (amino-acid biosynthesis) in Siminovitchia fortis.
